Target: Csdc2
Organism: Rattus norvegicus (translated from human by orthology)
Identifier: Q63430
Protein name: Cold shock domain-containing protein C2

Regulation collected from pathway and interaction resources:
Signalling regulators without a cited paper, each activates Csdc2: A0A8I6A6S0, Dyrk2, Mapkapk5, Wee1 [PhosphoNetworks, Wang]; A6HQ28, A6IH00, A6JH03, Camkk1, Clk2, Csnk1e, Fgfr2, Gsk3b, Nek2l1, Nek3, Npr2, Pim1, Prkaca, Prkci, Rps6ka2, Tgfbr2, Tnni3k [Wang]
Binding partners, no direction known: A6I5C4 [DOMINO, SPIKE; PMID 17474147]; Ppp2r1a [HuRI, IntAct; PMID 31515488, 32296183]